Organism: Chlamydia trachomatis A/HAR-13. Proteins placed by automatic annotation (unreviewed entries).

Member: phosphatidylglycerol--prolipoprotein diacylglyceryl transferase (EC 2.5.1.145). Genes: lgt (CTA_0274, A0A0H2X1T0)
  L-cysteinyl-[prolipoprotein] + a 1,2-diacyl-sn-glycero-3-phospho-(1'-sn-glycerol) = an S-1,2-diacyl-sn-glyceryl-L-cysteinyl-[prolipoprotein] + sn-glycerol 1-phosphate + H(+) [RHEA:56712]

Pathway: lipoprotein biosynthesis (diacylglyceryl transfer) (protein modification) in Chlamydia trachomatis A/HAR-13.
